One subsystem of Path2Models BMID000000140895, a genome-scale metabolic model of Caldicellulosiruptor kristjanssonii (strain ATCC 700853 / DSM 12137 / I77R1B): 23 reactions and 27 genes.
The model assigns no subsystems; reactions are grouped by the KEGG pathway of their KEGG reaction, so a group may be only a fragment of its pathway. Arrows are two-way because the pipeline did not curate directions.

1. pyruvate:pyruvate acetaldehydetransferase (decarboxylating), EC 2.2.1.6, 4.1.3.18
   H(+) + 2 pyruvate ⇌ CO(2) + 2-acetyllactate  (intracellular)
   Genes: Calkr_1516 or Calkr_1820 or Calkr_1821 or MetaCyc_GI3P_1865_MONOMER
   KEGG R00006, R00226

2. 2,3-Dihydroxy-3-methylbutanoate:NADP+ oxidoreductase (isomerizing), EC 1.1.1.86
   H(+) + 2-acetyllactate + NADPH ⇌ NADP(+) + 2,3-dihydroxy-3-methylbutanoate  (intracellular)
   Genes: Calkr_1819 or MetaCyc_GI3P_1864_MONOMER
   KEGG R03051, R04439

3. 2,3-Dihydroxy-3-methylbutanoate hydro-lyase, EC 4.2.1.9
   2,3-dihydroxy-3-methylbutanoate ⇌ H2O + 3-methyl-2-oxobutanoate  (intracellular)
   Genes: Calkr_1517 or MetaCyc_GI3P_1544_MONOMER
   KEGG R01209, R04441

4. L-Valine:2-oxoglutarate aminotransferase, EC 2.6.1.42, 2.6.1.6
   3-methyl-2-oxobutanoate + L-glutamate ⇌ L-valine zwitterion + 2-oxoglutarate  (intracellular)
   Genes: Calkr_1518 or MetaCyc_GI3P_1545_MONOMER
   KEGG R01214

5. 5,10-Methylenetetrahydrofolate:3-methyl-2-oxobutanoate hydroxymethyltransferase, EC 2.1.2.11
   (6R)-5,10-methylenetetrahydrofolate + H2O + 3-methyl-2-oxobutanoate ⇌ (6S)-5,6,7,8-tetrahydrofolate + 2-dehydropantoate  (intracellular)
   Genes: Calkr_0725 or MetaCyc_GI3P_745_MONOMER
   KEGG R01226

6. (R)-Pantoate:NADP+ 2-oxidoreductase, EC 1.1.1.169
   H(+) + NADPH + 2-dehydropantoate ⇌ NADP(+) + (R)-pantoate  (intracellular)
   KEGG R02472

7. 5,6-Dihydrouracil:NADP+ oxidoreductase, EC 1.3.1.1, 1.3.1.2
   H(+) + uracil + NADPH ⇌ NADP(+) + 5,6-dihydrouracil  (intracellular)
   KEGG R00978

8. 5,6-Dihydrouracil amidohydrolase, EC 3.5.2.2
   H2O + 5,6-dihydrouracil ⇌ H(+) + N-carbamoyl-beta-alaninate  (intracellular)
   Genes: MetaCyc_GI3P_1046_MONOMER
   KEGG R02269

9. N-Carbamoyl-beta-alanine amidohydrolase, EC 3.5.1.6
   2 H(+) + H2O + N-carbamoyl-beta-alaninate ⇌ CO(2) + beta-alanine zwitterion + NH4(+)  (intracellular)
   KEGG R00905

10. (R)-Pantoate:beta-alanine ligase (AMP-forming), EC 6.3.2.1
   H(+) + diphosphate(3-) + AMP + (R)-pantothenate ⇌ beta-alanine zwitterion + ATP + (R)-pantoate  (intracellular)
   Genes: Calkr_0726 or MetaCyc_GI3P_746_MONOMER
   KEGG R02473

11. L-aspartate 1-carboxy-lyase (beta-alanine-forming), EC 4.1.1.11, 4.1.1.15
   H(+) + L-aspartate(1-) ⇌ CO(2) + beta-alanine zwitterion  (intracellular)
   Genes: Calkr_0727 or MetaCyc_GI3P_747_MONOMER
   KEGG R00489

12. Pantothenate amidohydrolase, EC 3.5.1.22
   H2O + (R)-pantothenate ⇌ beta-alanine zwitterion + (R)-pantoate  (intracellular)
   Genes: Calkr_0726
   KEGG R02474

13. N-[(R)-4'-Phosphopantothenoyl]-L-cysteine carboxy-lyase, EC 4.1.1.36
   H(+) + N-[(R)-4-phosphonatopantothenoyl]-L-cysteinate ⇌ CO(2) + D-pantetheine 4'-phosphate  (intracellular)
   Genes: Calkr_1026 or MetaCyc_GI3P_1051_MONOMER
   KEGG R03269

14. ATP:pantothenate 4'-phosphotransferase, EC 2.7.1.33, 2.7.1.34
   H(+) + D-pantetheine 4'-phosphate + ADP ⇌ pantetheine + ATP  (intracellular)
   Genes: Calkr_0551
   KEGG R02971

15. ATP:pantetheine-4'-phosphate adenylyltransferase, EC 2.7.7.3
   H(+) + ATP + D-pantetheine 4'-phosphate ⇌ diphosphate(3-) + 3'-dephospho-CoA(2-)  (intracellular)
   Genes: Calkr_1208 or MetaCyc_GI3P_1233_MONOMER
   KEGG R03035

16. ATP:dephospho-CoA 3'-phosphotransferase, EC 2.7.1.24
   H(+) + CoA + ADP ⇌ ATP + 3'-dephospho-CoA(2-)  (intracellular)
   Genes: Calkr_1425 or MetaCyc_GI3P_1450_MONOMER
   KEGG R00130

17. Dephospho-CoA nucleotidohydrolase, EC 3.6.1.9
   H2O + 3'-dephospho-CoA(2-) ⇌ 2 H(+) + AMP + D-pantetheine 4'-phosphate  (intracellular)
   Genes: Calkr_1208
   KEGG R03036

18. [Acyl-carrier-protein] 4'-pantetheine-phosphohydrolase, EC 3.1.4.14
   H2O + holo-[acyl-carrier protein] ⇌ apo-[acyl-carrier protein] + D-pantetheine 4'-phosphate  (intracellular)
   KEGG R01623

19. CoA:apo-[acyl-carrier-protein] pantetheinephosphotransferase, EC 2.7.8.-, 2.7.8.7
   CoA + apo-[acyl-carrier protein] ⇌ adenosine 3',5'-bisphosphate + holo-[acyl-carrier protein]  (intracellular)
   Genes: Calkr_0794 or MetaCyc_GI3P_817_MONOMER
   KEGG R01625

20. (R)-4'-Phosphopantothenate:L-cysteine ligase, EC 6.3.2.5
   H(+) + diphosphate(3-) + AMP + N-[(R)-4-phosphonatopantothenoyl]-L-cysteinate ⇌ ATP + (R)-4'-phosphopantothenate + L-cysteine zwitterion  (intracellular)
   Genes: Calkr_1026
   KEGG R04230

21. (R)-4'-Phosphopantothenate:L-cysteine ligase, EC 6.3.2.5
   (R)-4'-phosphopantothenate + L-cysteine zwitterion + CTP(3-) ⇌ H(+) + diphosphate(3-) + CMP + N-[(R)-4-phosphonatopantothenoyl]-L-cysteinate  (intracellular)
   Genes: Calkr_1026 or MetaCyc_GI3P_1051_MONOMER
   KEGG R04231

22. ATP:pantothenate 4'-phosphotransferase, EC 2.7.1.33
   H(+) + N-[(R)-4-phosphonatopantothenoyl]-L-cysteinate + ADP ⇌ ATP + N-[(R)-pantothenoyl]-L-cysteinate  (intracellular)
   Genes: Calkr_0551
   KEGG R04391

23. ATP:pantothenate 4'-phosphotransferase, EC 2.7.1.33
   H(+) + (R)-4'-phosphopantothenate + ADP ⇌ ATP + (R)-pantothenate  (intracellular)
   Genes: Calkr_0551 or MetaCyc_GI3P_568_MONOMER
   KEGG R03018

Genes: Calkr_1518, MetaCyc_GI3P_1545_MONOMER, Calkr_1517, MetaCyc_GI3P_1544_MONOMER, Calkr_1516, Calkr_1820, Calkr_1821, MetaCyc_GI3P_1865_MONOMER, Calkr_0726, MetaCyc_GI3P_746_MONOMER, Calkr_0727, MetaCyc_GI3P_747_MONOMER, Calkr_1425, MetaCyc_GI3P_1450_MONOMER, Calkr_0794, MetaCyc_GI3P_817_MONOMER, Calkr_0551, Calkr_1026, MetaCyc_GI3P_1051_MONOMER, MetaCyc_GI3P_568_MONOMER, Calkr_0725, MetaCyc_GI3P_745_MONOMER, Calkr_1819, MetaCyc_GI3P_1864_MONOMER, Calkr_1208, MetaCyc_GI3P_1233_MONOMER, MetaCyc_GI3P_1046_MONOMER

Subsystem: Pantothenate and CoA biosynthesis